EMBL GEMs Ferrovum myxofaciens P3G: genome-scale metabolic model of Ferrovum myxofaciens P3G
Built automatically with CarveMe from the RefSeq genome (Machado et al. 2018, PMID 30192979).

The model has 1243 reactions, 959 metabolites and 504 genes. Metabolites by compartment: cytosol 717, periplasm 148, extracellular space 94.
The model file names no subsystems; reactions are grouped by the subsystem or pathway that their identifiers have in BiGG, VMH, KEGG or MetaCyc, so a group may be only a fragment of its pathway.

Subsystems (reactions, genes):
- Glycerophospholipid metabolism: 137, 15
- Cofactor and Prosthetic Group Biosynthesis: 114, 90
- Cell Envelope Biosynthesis: 108, 36
- Exchange and demand reactions: 96, 0
- Transport, Inner Membrane: 79, 13
- Nucleotide Salvage Pathway: 67, 36
- Membrane Lipid Metabolism: 48, 15
- Alternate Carbon Metabolism: 44, 32
- Transport, Outer Membrane Porin: 44, 2
- Lipopolysaccharide Biosynthesis / Recycling: 42, 34
- Inorganic Ion Transport and Metabolism: 31, 18
- Transport: 31, 20
- Murein Recycling: 26, 18
- Purine and Pyrimidine Biosynthesis: 21, 16
- Tyrosine, Tryptophan, and Phenylalanine Metabolism: 20, 17
- Arginine and proline metabolism: 18, 15
- Oxidative Phosphorylation: 18, 22
- Glycolysis / Gluconeogenesis: 18, 27
- Transport, extracellular: 16, 2
- Valine, leucine, and isoleucine metabolism: 15, 10
- Transport, Outer Membrane: 13, 7
- Threonine and Lysine Metabolism: 13, 14
- Pentose phosphate pathway: 12, 9
- Murein Biosynthesis: 12, 6
- PHAs Metabolism: 10, 1
- Citric Acid Cycle: 10, 12
- Cysteine Metabolism: 10, 15
- Histidine metabolism: 10, 11
- Reactions with no subsystem: 10, 5
- Methionine Metabolism: 9, 7
- Folate Metabolism: 9, 6
- Glycine and Serine Metabolism: 8, 5
- Alanine and Aspartate Metabolism: 7, 6
- Aromatic Compound degradation: 7, 0
- Energy Metabolism: 5, 7
- Vitamins and Cofactor Biosynthesis: 5, 3
- NAD Metabolism: 5, 3
- Lipids: 4, 1
- Pyruvate metabolism: 4, 3
- Sulfur metabolism: 4, 2
- Nitrogen metabolism: 4, 2
- Glyoxylate and dicarboxylate metabolism: 4, 5
- Methylglyoxal Metabolism: 4, 2
- Nucleotides: 3, 3
- Fatty Acid Metabolism: 3, 1
- Glycine, serine, alanine, and threonine metabolism: 3, 2
- Anaplerotic Reactions: 3, 4
- Purine synthesis: 2, 1
- Purine metabolism: 2, 0
- TCA cycle: 2, 2
- Cellulose Metabolism: 2, 1
- Membrane bioenergetics: 2, 1
- Riboflavin metabolism: 2, 3
- Lysine metabolism: 2, 1
- Fructose and mannose metabolism: 2, 1
- Amino acids and related molecules: 2, 2
- Central Metabolism: 2, 0
- Glutamate metabolism: 2, 3
- Calvin cycle/Pentose phosphate pathway: 2, 1
- Glycine, serine and threonine metabolism: 2, 1
- Biomass and maintenance functions: 2, 3
- Amino Acid Metabolism: 2, 1
- Gluconeogenesis: 2, 2
- Respiration: 2, 2
- Benzoate degradation: 1, 1
- Urea cycle and metabolism of amino groups: 1, 1
- Aminosugars metabolism: 1, 0
- Nucleotides and nucleic acids: 1, 0
- Coenzymes and prosthetic groups: 1, 0
- Stickland Reaction: 1, 1
- Phenylalanine, tyrosine and tryptophan biosynthesis: 1, 0
- Pyrimidine metabolism: 1, 1
- Phenylacetyl-CoA pathway: 1, 0
- Glycerolipid metabolism: 1, 1
- Glutathione metabolism: 1, 0
- Butanoate metabolism: 1, 1
- Anaplerotic Pathway: 1, 0
- Nucleotide Metabolism: 1, 1
- Polyprenyl Metabolism: 1, 1
- 1 2 Propanediol Catabolism: 1, 0
- Other: 1, 0
- Phenylalanine metabolism: 1, 0
- Carbon fixation: 1, 2
- Pentose and glucuronate interconversions: 1, 0
- Alanine, aspartate and glutamate metabolism: 1, 1
- Oxidoreduction of electron transfer metabolites: 1, 0
- Cofactor and Prosthetic Group Metabolism: 1, 2
- Tryptophan metabolism: 1, 1
- UREA CYCLE: 1, 0

Biomass reaction Biomass reaction: 0.000215957 10-Formyltetrahydrofolate + 0.497466 L-Alanine + 0.000215957 S-Adenosyl-L-methionine + 0.286451 L-Arginine + 0.233442 L-Asparagine + 0.233442 L-Aspartate + 52.4155 ATP + 0.00504062 Calcium + 0.00504062 Chloride + 0.000557809 Coenzyme A + 9.68419e-05 Co2+ + 0.129292 CTP + 0.000686609 Cu2+ + 0.0886878 L-Cysteine + 0.0253397 DATP + 0.0261638 DCTP + 0.0261638 DGTP + 0.0253397 DTTP + 0.000215957 Flavin adenine dinucleotide oxidized + 0.00650293 Fe2+ + 0.00756142 Fe3+ + 0.254849 L-Glutamine + 0.254849 L-Glutamate + 0.59329 Glycine + 0.208303 GTP + 47.0666 H2O + 0.0917461 L-Histidine + 0.281354 L-Isoleucine + 0.189029 Potassium + 0.436303 L-Leucine + 0.332324 L-Lysine + 0.148832 L-Methionine + 0.00840103 Magnesium + 0.000215957 5,10-Methylenetetrahydrofolate + 0.000669178 Mn2+ + 9.68419e-05 Menaquinol 8 + 0.00177318 Nicotinamide adenine dinucleotide + 0.000432883 Nicotinamide adenine dinucleotide phosphate + 0.179414 L-Phenylalanine + 0.214074 L-Proline + 0.000215957 Pyridoxal 5'-phosphate + 0.000215957 Riboflavin + 0.208977 L-Serine + 0.004201 Sulfate + 0.000215957 5,6,7,8-Tetrahydrofolate + 0.000215957 Thiamine diphosphate + 0.245675 L-Threonine + 0.0550478 L-Tryptophan + 0.133541 L-Tyrosine + 0.0968419 Undecaprenyl-diphospho-N-acetylmuramoyl-(N-acetylglucosamine)-L-ala-D-glu-meso-2,6-diaminopimeloyl-D-ala-D-ala + 0.139553 UTP + 0.409798 L-Valine + 0.000330231 Zinc => 52.2462 ADP + 52.2462 H+ + 52.242 Phosphate + 0.749462 Diphosphate